Redox homeostasis > tocopherol biosynthesis > MPBQ-methyltransferase (VTE3)
Oryza alta, MapMan bin assignment (PLAZA 5.0)

Identifier: 10.6.4
Parent bin: Redox homeostasis > tocopherol biosynthesis

Genes assigned to this bin (3):
- GWHGAZTO015895
- GWHGAZTO067714
- GWHGAZTO042300
